ecMitoYeast (mitoYeast-GEM): Reactions with no subsystem (part 4 of 33)
Organism: Saccharomyces cerevisiae S288C
4698 reactions and 1182 genes.

reaction | equation | compartment | EC | gene rule | PMID
Dol-P-Man:Man(7)GlcNAc(2)-PP-Dol alpha-1,6-mannosyltransferase (EC 2.4.1.260) (Asparagine-linked glycosylation protein 12) (Dolichyl-P-Man:Man(7)GlcNAc(2)-PP-dolichyl-alpha-1,6-mannosyltransferase) (Extracellular mutant protein 39) (Mannosyltransferase ALG12) (reversible) (No1) | dolichyl phosphate [endoplasmic reticulum] + G10597 [endoplasmic reticulum] + 3.9179e-06 holo_prot_P53730 [cytoplasm] → dolichyl D-mannosyl phosphate [endoplasmic reticulum] + G10596 [endoplasmic reticulum] | several | - | ALG12 [YNR030W] | -
Dol-P-Man:Man(7)GlcNAc(2)-PP-Dol alpha-1,6-mannosyltransferase (EC 2.4.1.260) (Asparagine-linked glycosylation protein 12) (Dolichyl-P-Man:Man(7)GlcNAc(2)-PP-dolichyl-alpha-1,6-mannosyltransferase) (Extracellular mutant protein 39) (Mannosyltransferase ALG12) (No1) | dolichyl D-mannosyl phosphate [endoplasmic reticulum] + G10596 [endoplasmic reticulum] + 3.9179e-06 holo_prot_P53730 [cytoplasm] → dolichyl phosphate [endoplasmic reticulum] + G10597 [endoplasmic reticulum] | several | - | ALG12 [YNR030W] | -
dolichyl beta-D-glucosyl phosphate:D-Man-alpha-(1->2)-D-Man-alpha-(1->2)-D-Man-alpha-(1->3)-[D-Man-alpha-(1->2)-D-Man-alpha-(1->3)-[D-Man-alpha-(1->2)-D-Man-alpha-(1->6)]-D-Man-alpha-(1->6)]-D-Man-beta-(1->4)-D-GlcNAc-beta-(1->4)-D-GlcNAc-diphosphodolichol alpha-1,3-glucosyltransferase (reversible) (No1) | dolichyl phosphate [endoplasmic reticulum] + H+ [endoplasmic reticulum] + G10598 [endoplasmic reticulum] + 3.9179e-06 holo_prot_Q12001 [cytoplasm] → Dolichyl beta-D-glucosyl phosphate [endoplasmic reticulum] + G00007 [endoplasmic reticulum] | several | - | ALG6 [YOR002W] | -
dolichyl beta-D-glucosyl phosphate:D-Glc-alpha-(1->3)-D-Man-alpha-(1->2)-D-Man-alpha-(1->2)-D-Man-alpha-(1->3)-[D-Man-alpha-(1->2)-D-Man-alpha-(1->3)-[D-Man-alpha-(1->2)-D-Man-alpha-(1->6)]-D-Man-alpha-(1->6)]-D-Man-beta-(1->4)-D-GlcNAc-beta-(1->4)-D-GlcNAc-diphosphodolichol alpha-1,3-glucosyltransferase (No1) | Dolichyl beta-D-glucosyl phosphate [endoplasmic reticulum] + G10598 [endoplasmic reticulum] + 3.9179e-06 holo_prot_P40351 [cytoplasm] → dolichyl phosphate [endoplasmic reticulum] + H+ [endoplasmic reticulum] + G10599 [endoplasmic reticulum] | several | - | ALG8 [YOR067C] | -
dolichyl beta-D-glucosyl phosphate:D-Glc-alpha-(1->3)-D-Man-alpha-(1->2)-D-Man-alpha-(1->2)-D-Man-alpha-(1->3)-[D-Man-alpha-(1->2)-D-Man-alpha-(1->3)-[D-Man-alpha-(1->2)-D-Man-alpha-(1->6)]-D-Man-alpha-(1->6)]-D-Man-beta-(1->4)-D-GlcNAc-beta-(1->4)-D-GlcNAc-diphosphodolichol alpha-1,3-glucosyltransferase (reversible) (No1) | dolichyl phosphate [endoplasmic reticulum] + H+ [endoplasmic reticulum] + G10599 [endoplasmic reticulum] + 3.9179e-06 holo_prot_P40351 [cytoplasm] → Dolichyl beta-D-glucosyl phosphate [endoplasmic reticulum] + G10598 [endoplasmic reticulum] | several | - | ALG8 [YOR067C] | -
UDPglucose:dolichyl-phosphate beta-D-glucosyltransferase (reversible) (No1) | UDP [endoplasmic reticulum] + Dolichyl beta-D-glucosyl phosphate [endoplasmic reticulum] + 0.00018519 holo_prot_P40350 [cytoplasm] → dolichyl phosphate [endoplasmic reticulum] + UDP-D-glucose [endoplasmic reticulum] | several | - | ALG5 [YPL227C] | -
GPI mannosyltransferase 4 (EC 2.4.1.-) (GPI mannosyltransferase IV) (GPI-MT-IV) (reversible) (No1) | dolichyl phosphate [endoplasmic reticulum] + H+ [endoplasmic reticulum] + G00140 [endoplasmic reticulum] + 3.9179e-06 holo_prot_Q04174 [cytoplasm] → dolichyl D-mannosyl phosphate [endoplasmic reticulum] + G00149 [endoplasmic reticulum] | several | - | SMP3 [YOR149C] | -
GPI mannosyltransferase 4 (EC 2.4.1.-) (GPI mannosyltransferase IV) (GPI-MT-IV) (No1) | dolichyl D-mannosyl phosphate [endoplasmic reticulum] + G00149 [endoplasmic reticulum] + 3.9179e-06 holo_prot_Q04174 [cytoplasm] → dolichyl phosphate [endoplasmic reticulum] + H+ [endoplasmic reticulum] + G00140 [endoplasmic reticulum] | several | - | SMP3 [YOR149C] | -
UDP-D-glucose transport (reversible) | UDP-D-glucose [endoplasmic reticulum] → UDP-D-glucose [cytoplasm] | several | - | - | -
1,6-beta-glucan synthase | UDP-D-glucose [cytoplasm] → (1->6)-beta-D-glucan [cell envelope] + H+ [cytoplasm] + UDP [cytoplasm] | several | - | SKN1 [YGR143W] or KRE6 [YPR159W] | -
carbohydrate pseudoreaction | 0.696223 (1->3)-beta-D-glucan [cell envelope] + 0.23262 (1->6)-beta-D-glucan [cell envelope] + 0.336166 glycogen [cytoplasm] + 0.661272 mannan [cytoplasm] + 0.128616 trehalose [cytoplasm] → 1.01523 carbohydrate [cytoplasm] | several | - | - | -
UDP-D-glucose transport | UDP-D-glucose [cytoplasm] → UDP-D-glucose [endoplasmic reticulum] | several | - | - | -
UDP-glucose:ergosterol glucosyltransferase (No1) | ergosterol + UDP-D-glucose + 5.848e-07 holo_prot_Q06321 → ergosterol 3-beta-D-glucoside + H+ + UDP | cytoplasm | - | ATG26 [YLR189C] | -
Dolichyl-diphosphooligosaccharide--protein glycosyltransferase subunit STT3 (Oligosaccharyl transferase subunit STT3) (EC 2.4.99.18) (reversible) (No1) | H+ [endoplasmic reticulum] + Dolichyl diphosphate [endoplasmic reticulum] + G00009 [endoplasmic reticulum] + 0.024172 holo_prot_P39007 [cytoplasm] → Protein asparagine [endoplasmic reticulum] + G00008 [endoplasmic reticulum] | several | - | STT3 [YGL022W] | -
Dolichyl-diphosphooligosaccharide--protein glycosyltransferase subunit STT3 (Oligosaccharyl transferase subunit STT3) (EC 2.4.99.18) (No1) | Protein asparagine [endoplasmic reticulum] + G00008 [endoplasmic reticulum] + 0.024172 holo_prot_P39007 [cytoplasm] → H+ [endoplasmic reticulum] + Dolichyl diphosphate [endoplasmic reticulum] + G00009 [endoplasmic reticulum] | several | - | STT3 [YGL022W] | -
Mannosyl-oligosaccharide glucosidase (EC 3.2.1.106) (Processing A-glucosidase I) (Glucosidase I) (No1) | H2O [endoplasmic reticulum] + G00009 [endoplasmic reticulum] + 1.8218e-08 holo_prot_P53008 [cytoplasm] → G00171 [endoplasmic reticulum] + D-glucose [endoplasmic reticulum] | several | - | CWH41 [YGL027C] | -
Glucosidase 2 subunit alpha (EC 3.2.1.84) (Alpha-glucosidase II subunit alpha) (Glucosidase II subunit alpha) (Reversal of TOR2 lethality protein 2) (No1) | H2O [endoplasmic reticulum] + G00171 [endoplasmic reticulum] + 2.0024e-06 holo_prot_P38138 [cytoplasm] → D-glucose [endoplasmic reticulum] + G00010 [endoplasmic reticulum] | several | - | ROT2 [YBR229C] | -
Glucosidase 2 subunit alpha (EC 3.2.1.84) (Alpha-glucosidase II subunit alpha) (Glucosidase II subunit alpha) (Reversal of TOR2 lethality protein 2) (reversible) (No1) | D-glucose [endoplasmic reticulum] + G00010 [endoplasmic reticulum] + 2.0024e-06 holo_prot_P38138 [cytoplasm] → H2O [endoplasmic reticulum] + G00171 [endoplasmic reticulum] | several | - | ROT2 [YBR229C] | -
Mannosyl-oligosaccharide glucosidase (EC 3.2.1.106) (Processing A-glucosidase I) (Glucosidase I) (reversible) (No1) | G00171 [endoplasmic reticulum] + D-glucose [endoplasmic reticulum] + 1.8218e-08 holo_prot_P53008 [cytoplasm] → H2O [endoplasmic reticulum] + G00009 [endoplasmic reticulum] | several | - | CWH41 [YGL027C] | -
Glucosidase 2 subunit alpha (EC 3.2.1.84) (Alpha-glucosidase II subunit alpha) (Glucosidase II subunit alpha) (Reversal of TOR2 lethality protein 2) (reversible) (No1) | D-glucose [endoplasmic reticulum] + G00011 [endoplasmic reticulum] + 2.0024e-06 holo_prot_P38138 [cytoplasm] → H2O [endoplasmic reticulum] + G00010 [endoplasmic reticulum] | several | - | ROT2 [YBR229C] | -
Glucosidase 2 subunit alpha (EC 3.2.1.84) (Alpha-glucosidase II subunit alpha) (Glucosidase II subunit alpha) (Reversal of TOR2 lethality protein 2) (No1) | H2O [endoplasmic reticulum] + G00010 [endoplasmic reticulum] + 2.0024e-06 holo_prot_P38138 [cytoplasm] → D-glucose [endoplasmic reticulum] + G00011 [endoplasmic reticulum] | several | - | ROT2 [YBR229C] | -
Endoplasmic reticulum mannosyl-oligosaccharide 1,2-alpha-mannosidase (EC 3.2.1.113) (ER alpha-1,2-mannosidase) (Man(9)-alpha-mannosidase) (arm) | 4 H2O + G00011 → pmet_r_4271 | endoplasmic reticulum | - | MNS1 [YJR131W] or MNL2 [YLR057W] | -
Endoplasmic reticulum mannosyl-oligosaccharide 1,2-alpha-mannosidase (EC 3.2.1.113) (ER alpha-1,2-mannosidase) (Man(9)-alpha-mannosidase) (No1) | 3.2641e-05 holo_prot_P32906 [cytoplasm] + pmet_r_4271 [endoplasmic reticulum] → G00012 [endoplasmic reticulum] + 4 D-mannose [endoplasmic reticulum] | several | - | MNS1 [YJR131W] | -
Endoplasmic reticulum mannosyl-oligosaccharide 1,2-alpha-mannosidase (EC 3.2.1.113) (ER alpha-1,2-mannosidase) (Man(9)-alpha-mannosidase) (reversible) (arm) | G00012 + 4 D-mannose → pmet_r_4271_REV | endoplasmic reticulum | - | MNS1 [YJR131W] or MNL2 [YLR057W] | -
Endoplasmic reticulum mannosyl-oligosaccharide 1,2-alpha-mannosidase (EC 3.2.1.113) (ER alpha-1,2-mannosidase) (Man(9)-alpha-mannosidase) (reversible) (No1) | 3.2641e-05 holo_prot_P32906 [cytoplasm] + pmet_r_4271_REV [endoplasmic reticulum] → 4 H2O [endoplasmic reticulum] + G00011 [endoplasmic reticulum] | several | - | MNS1 [YJR131W] | -
alpha 1,2-mannosyloligosaccharide alpha-D-mannohydrolase (arm) | H2O + G00011 → pmet_r_4272 | endoplasmic reticulum | - | MNS1 [YJR131W] or MNL2 [YLR057W] | -
alpha 1,2-mannosyloligosaccharide alpha-D-mannohydrolase (No1) | 3.2641e-05 holo_prot_P32906 [cytoplasm] + pmet_r_4272 [endoplasmic reticulum] → G10694 [endoplasmic reticulum] + D-mannose [endoplasmic reticulum] | several | - | MNS1 [YJR131W] | -
Initiation-specific alpha-1,6-mannosyltransferase (EC 2.4.1.232) (Outer chain elongation protein 1) (No1) | GDP-alpha-D-mannose [endoplasmic reticulum] + G10694 [endoplasmic reticulum] + 3.9179e-06 holo_prot_P31755 [cytoplasm] → H+ [endoplasmic reticulum] + GDP [endoplasmic reticulum] + G01813 [endoplasmic reticulum] | several | - | OCH1 [YGL038C] | -
Initiation-specific alpha-1,6-mannosyltransferase (EC 2.4.1.232) (Outer chain elongation protein 1) (reversible) (No1) | H+ [endoplasmic reticulum] + GDP [endoplasmic reticulum] + G01813 [endoplasmic reticulum] + 0.0001634 holo_prot_P31755 [cytoplasm] → GDP-alpha-D-mannose [endoplasmic reticulum] + G10694 [endoplasmic reticulum] | several | - | OCH1 [YGL038C] | -
Alpha-1,3/1,6-mannosyltransferase ALG2 (EC 2.4.1.132) (EC 2.4.1.257) (Asparagine-linked glycosylation protein 2) (GDP-Man:Man(1)GlcNAc(2)-PP-Dol alpha-1,3-mannosyltransferase) (GDP-Man:Man(1)GlcNAc(2)-PP-dolichol mannosyltransferase) (GDP-Man:Man(2)GlcNAc(2)-PP-Dol alpha-1,6-mannosyltransferase) (No1) | GDP-alpha-D-mannose [endoplasmic reticulum] + G00003 [endoplasmic reticulum] + 3.9179e-06 holo_prot_P43636 [cytoplasm] → H+ [endoplasmic reticulum] + GDP [endoplasmic reticulum] + G00004 [endoplasmic reticulum] | several | - | ALG2 [YGL065C] | -
GDP-D-mannose:D-Man-alpha-(1->3)-D-Man-beta-(1->4)-D-GlcNAc-beta-(1->4)-D-GlcNAc-diphosphodolichol alpha-6-mannosyltransferase (No1) | GDP-alpha-D-mannose [endoplasmic reticulum] + G00004 [endoplasmic reticulum] + 3.9179e-06 holo_prot_P43636 [cytoplasm] → H+ [endoplasmic reticulum] + GDP [endoplasmic reticulum] + G00005 [endoplasmic reticulum] | several | - | ALG2 [YGL065C] | -
GDP-mannose:glycolipid 1,2-alpha-D-mannosyltransferase (No1) | 2 GDP-alpha-D-mannose [endoplasmic reticulum] + G00005 [endoplasmic reticulum] + 3.9179e-06 holo_prot_P53954 [cytoplasm] → 2 H+ [endoplasmic reticulum] + 2 GDP [endoplasmic reticulum] + G10526 [endoplasmic reticulum] | several | - | ALG11 [YNL048W] | -
GDP-mannose:glycolipid 1,2-alpha-D-mannosyltransferase (No1) | 2 GDP-alpha-D-mannose [endoplasmic reticulum] + G10526 [endoplasmic reticulum] + 3.9179e-06 holo_prot_P53954 [cytoplasm] → 2 H+ [endoplasmic reticulum] + 2 GDP [endoplasmic reticulum] + G00006 [endoplasmic reticulum] | several | - | ALG11 [YNL048W] | -
GDP-mannose:glycolipid 1,2-alpha-D-mannosyltransferase (reversible) (No1) | 2 H+ [endoplasmic reticulum] + 2 GDP [endoplasmic reticulum] + G00006 [endoplasmic reticulum] + 0.0003268 holo_prot_P53954 [cytoplasm] → 2 GDP-alpha-D-mannose [endoplasmic reticulum] + G10526 [endoplasmic reticulum] | several | - | ALG11 [YNL048W] | -
GDP-mannose:glycolipid 1,2-alpha-D-mannosyltransferase (reversible) (No1) | 2 H+ [endoplasmic reticulum] + 2 GDP [endoplasmic reticulum] + G10526 [endoplasmic reticulum] + 0.0003268 holo_prot_P53954 [cytoplasm] → 2 GDP-alpha-D-mannose [endoplasmic reticulum] + G00005 [endoplasmic reticulum] | several | - | ALG11 [YNL048W] | -
GDP-D-mannose:D-Man-alpha-(1->3)-D-Man-beta-(1->4)-D-GlcNAc-beta-(1->4)-D-GlcNAc-diphosphodolichol alpha-6-mannosyltransferase (reversible) (No1) | H+ [endoplasmic reticulum] + GDP [endoplasmic reticulum] + G00005 [endoplasmic reticulum] + 0.0001634 holo_prot_P43636 [cytoplasm] → GDP-alpha-D-mannose [endoplasmic reticulum] + G00004 [endoplasmic reticulum] | several | - | ALG2 [YGL065C] | -
Alpha-1,3/1,6-mannosyltransferase ALG2 (EC 2.4.1.132) (EC 2.4.1.257) (Asparagine-linked glycosylation protein 2) (GDP-Man:Man(1)GlcNAc(2)-PP-Dol alpha-1,3-mannosyltransferase) (GDP-Man:Man(1)GlcNAc(2)-PP-dolichol mannosyltransferase) (GDP-Man:Man(2)GlcNAc(2)-PP-Dol alpha-1,6-mannosyltransferase) (reversible) (No1) | H+ [endoplasmic reticulum] + GDP [endoplasmic reticulum] + G00004 [endoplasmic reticulum] + 0.0001634 holo_prot_P43636 [cytoplasm] → GDP-alpha-D-mannose [endoplasmic reticulum] + G00003 [endoplasmic reticulum] | several | - | ALG2 [YGL065C] | -
alpha 1,2-mannosyloligosaccharide alpha-D-mannohydrolase (reversible) (arm) | G10694 + D-mannose → pmet_r_4272_REV | endoplasmic reticulum | - | MNS1 [YJR131W] or MNL2 [YLR057W] | -
alpha 1,2-mannosyloligosaccharide alpha-D-mannohydrolase (reversible) (No1) | 3.2641e-05 holo_prot_P32906 [cytoplasm] + pmet_r_4272_REV [endoplasmic reticulum] → H2O [endoplasmic reticulum] + G00011 [endoplasmic reticulum] | several | - | MNS1 [YJR131W] | -
alpha 1,2-mannosyloligosaccharide alpha-D-mannohydrolase (reversible) (No2) | 8.0985e-08 holo_prot_Q12205 [cytoplasm] + pmet_r_4272_REV [endoplasmic reticulum] → H2O [endoplasmic reticulum] + G00011 [endoplasmic reticulum] | several | - | MNL2 [YLR057W] | -
alpha 1,2-mannosyloligosaccharide alpha-D-mannohydrolase (No2) | 8.0985e-08 holo_prot_Q12205 [cytoplasm] + pmet_r_4272 [endoplasmic reticulum] → G10694 [endoplasmic reticulum] + D-mannose [endoplasmic reticulum] | several | - | MNL2 [YLR057W] | -
Endoplasmic reticulum mannosyl-oligosaccharide 1,2-alpha-mannosidase (EC 3.2.1.113) (ER alpha-1,2-mannosidase) (Man(9)-alpha-mannosidase) (reversible) (No2) | 8.0985e-08 holo_prot_Q12205 [cytoplasm] + pmet_r_4271_REV [endoplasmic reticulum] → 4 H2O [endoplasmic reticulum] + G00011 [endoplasmic reticulum] | several | - | MNL2 [YLR057W] | -
Endoplasmic reticulum mannosyl-oligosaccharide 1,2-alpha-mannosidase (EC 3.2.1.113) (ER alpha-1,2-mannosidase) (Man(9)-alpha-mannosidase) (No2) | 8.0985e-08 holo_prot_Q12205 [cytoplasm] + pmet_r_4271 [endoplasmic reticulum] → G00012 [endoplasmic reticulum] + 4 D-mannose [endoplasmic reticulum] | several | - | MNL2 [YLR057W] | -
UTP/UMP antiport | UMP [mitochondrion] + UTP [cytoplasm] + 2 H+ [mitochondrial intermembrane space] + 0.2 PMF [mitochondrial intermembrane space] → 2 H+ [mitochondrion] + UMP [cytoplasm] + UTP [mitochondrion] + 0.2 PMF [mitochondrion] | several | - | RIM2 [YBR192W] | -
L-arginine transport | L-arginine [cytoplasm] + 0.9 PMF [mitochondrial intermembrane space] → L-arginine [mitochondrion] + 0.9 PMF [mitochondrion] | several | - | - | -
3-methyl-2-oxopentanoate transport | (S)-3-methyl-2-oxopentanoate [mitochondrion] + 0.9 PMF [mitochondrial intermembrane space] → (S)-3-methyl-2-oxopentanoate [cytoplasm] + 0.9 PMF [mitochondrion] | several | - | - | -
3-methyl-oxopentanoate trasport (reversible) | (S)-3-methyl-2-oxopentanoate [cytoplasm] → (S)-3-methyl-2-oxopentanoate [extracellular] | several | - | - | -
3-methyl-oxopentanoate trasport | (S)-3-methyl-2-oxopentanoate [extracellular] → (S)-3-methyl-2-oxopentanoate [cytoplasm] | several | - | - | -
lysine transport | L-lysine [cytoplasm] + 0.9 PMF [mitochondrial intermembrane space] → L-lysine [mitochondrion] + 0.9 PMF [mitochondrion] | several | - | - | -
NH3 transport | ammonium [cytoplasm] + 0.9 PMF [mitochondrial intermembrane space] → ammonium [mitochondrion] + 0.9 PMF [mitochondrion] | several | - | - | -
S-adenosyl-L-methionine - S-adenosyl-L-homocysteine transport | S-adenosyl-L-homocysteine [mitochondrion] + S-adenosyl-L-methionine [cytoplasm] + 0.9 PMF [mitochondrial intermembrane space] → S-adenosyl-L-homocysteine [cytoplasm] + S-adenosyl-L-methionine [mitochondrion] + 0.9 PMF [mitochondrion] | several | - | PET8 [YNL003C] | -
S-Adenosyl-L-methionine:protein-C-terminal-S-farnesyl-L-cysteine O-methyltransferase (reversible) (No1) | S-adenosyl-L-homocysteine + Protein C-terminal S-farnesyl-L-cysteine methyl ester + 0.0006132 holo_prot_P32584 → S-adenosyl-L-methionine + Protein C-terminal S-farnesyl-L-cysteine | cytoplasm | - | STE14 [YDR410C] | -
cholestenol delta-isomerase, lumped reaction | oxygen + S-adenosyl-L-methionine + zymosterol → ergosta-5,7,22,24(28)-tetraen-3beta-ol + H+ + 2 H2O + S-adenosyl-L-homocysteine | cytoplasm | - | - | -
ergosta-5,6,22,24,(28)-tetraen-3beta-ol transport | ergosta-5,7,22,24(28)-tetraen-3beta-ol [cytoplasm] → ergosta-5,7,22,24(28)-tetraen-3beta-ol [endoplasmic reticulum] | several | - | - | -
ergosta-5,6,22,24,(28)-tetraen-3beta-ol transport (reversible) | ergosta-5,7,22,24(28)-tetraen-3beta-ol [endoplasmic reticulum] → ergosta-5,7,22,24(28)-tetraen-3beta-ol [cytoplasm] | several | - | - | -
ergosta-5,7,22,24(28)-tetraen-3beta-ol transport (reversible) | ergosta-5,7,22,24(28)-tetraen-3beta-ol [cytoplasm] → ergosta-5,7,22,24(28)-tetraen-3beta-ol [extracellular] | several | - | - | -
ergosta-5,7,22,24(28)-tetraen-3beta-ol transport | ergosta-5,7,22,24(28)-tetraen-3beta-ol [extracellular] → ergosta-5,7,22,24(28)-tetraen-3beta-ol [cytoplasm] | several | - | - | -
S-adenosyl-L-methionine:carnosine N-methyltransferase (reversible) (No1) | H+ + S-adenosyl-L-homocysteine + anserine + 0.0035613 holo_prot_P53934 → S-adenosyl-L-methionine + carnosine | cytoplasm | - | YNL092W | -
S-adenosyl-L-methionine transport, cytoplasm-ER membrane | S-adenosyl-L-methionine [cytoplasm] → S-adenosyl-L-methionine [endoplasmic reticulum membrane] | several | - | - | -
S-adenosyl-L-methionine transport, cytoplasm-ER membrane (reversible) | S-adenosyl-L-methionine [endoplasmic reticulum membrane] → S-adenosyl-L-methionine [cytoplasm] | several | - | - | -
S-adenosyl-L-methionine transport | S-adenosyl-L-methionine [cytoplasm] → S-adenosyl-L-methionine [nucleus] | several | - | - | -
S-adenosyl-L-methionine transport (reversible) | S-adenosyl-L-methionine [nucleus] → S-adenosyl-L-methionine [cytoplasm] | several | - | - | -
3-isopropylmalate 3-methyltransferase (No1) | (2R,3S)-3-isopropylmalate + S-adenosyl-L-methionine + 3.9683e-05 holo_prot_P32643 → 3-hydroxy-2-isopropyl-4-methoxy-4-oxobutanoate + S-adenosyl-L-homocysteine | cytoplasm | - | TMT1 [YER175C] | -
diphthine synthase (No1) | 2-(3-amino-3-carboxypropyl)-L-histidine + S-adenosyl-L-methionine + 3.9683e-05 holo_prot_P32469 → 2-[3-carboxy-3-(methylammonio)propyl]-L-histidine + H+ + S-adenosyl-L-homocysteine | cytoplasm | - | DPH5 [YLR172C] | -
hnRNP arginine N-methyltransferase (No1) | L-histidine + S-adenosyl-L-methionine + 3.9683e-05 holo_prot_P38074 → H+ + N(pros)-methyl-L-histidine + S-adenosyl-L-homocysteine | cytoplasm | - | HMT1 [YBR034C] | -
trans-aconitate 3-methyltransferase (No1) | S-adenosyl-L-methionine + trans-aconitate + 3.9683e-05 holo_prot_P32643 → (2E)-3-(methoxycarbonyl)pent-2-enedioic acid + S-adenosyl-L-homocysteine | cytoplasm | - | TMT1 [YER175C] | -
Cytochrome c lysine N-methyltransferase 1 (EC 2.1.1.59) (No1) | S-adenosyl-L-methionine + [cytochrome c]-L-lysine + 1.4686 holo_prot_P38818 → H+ + S-adenosyl-L-homocysteine + [cytochrome c]-N6-methyl-L-lysine | cytoplasm | - | CTM1 [YHR109W] | -
S-Adenosyl-L-methionine:protein-C-terminal-S-farnesyl-L-cysteine O-methyltransferase (No1) | S-adenosyl-L-methionine + Protein C-terminal S-farnesyl-L-cysteine + 0.00022222 holo_prot_P32584 → S-adenosyl-L-homocysteine + Protein C-terminal S-farnesyl-L-cysteine methyl ester | cytoplasm | - | STE14 [YDR410C] | -
S-adenosyl-L-methionine:carnosine N-methyltransferase (No1) | S-adenosyl-L-methionine + carnosine + 0.0035613 holo_prot_P53934 → H+ + S-adenosyl-L-homocysteine + anserine | cytoplasm | - | YNL092W | -
S-Adenosyl-L-methionine:histone-L-lysine N6-methyltransferase (arm) | S-adenosyl-L-methionine + L-lysine-[histone] → pmet_r_4193 | nucleus | - | SET1 [YHR119W] or DOT1 [YDR440W] or SET2 [YJL168C] | -
S-Adenosyl-L-methionine:histone-L-lysine N6-methyltransferase (No1) | 0.0073099 holo_prot_P38827 [cytoplasm] + pmet_r_4193 [nucleus] → H+ [nucleus] + S-adenosyl-L-homocysteine [nucleus] + N6-methyl-L-lysine-[histone] [nucleus] | several | - | SET1 [YHR119W] | -
S-Adenosyl-L-methionine:histone-L-lysine N6-methyltransferase (reversible) (arm) | H+ + S-adenosyl-L-homocysteine + N6-methyl-L-lysine-[histone] → pmet_r_4193_REV | nucleus | - | SET1 [YHR119W] or DOT1 [YDR440W] or SET2 [YJL168C] | -
S-Adenosyl-L-methionine:histone-L-lysine N6-methyltransferase (reversible) (No1) | 0.0073099 holo_prot_P38827 [cytoplasm] + pmet_r_4193_REV [nucleus] → S-adenosyl-L-methionine [nucleus] + L-lysine-[histone] [nucleus] | several | - | SET1 [YHR119W] | -
S-Adenosyl-L-methionine:histone-L-lysine N6-methyltransferase (reversible) (No2) | 0.0073099 holo_prot_Q04089 [cytoplasm] + pmet_r_4193_REV [nucleus] → S-adenosyl-L-methionine [nucleus] + L-lysine-[histone] [nucleus] | several | - | DOT1 [YDR440W] | -
S-Adenosyl-L-methionine:histone-L-lysine N6-methyltransferase (reversible) (No3) | 0.0073099 holo_prot_P46995 [cytoplasm] + pmet_r_4193_REV [nucleus] → S-adenosyl-L-methionine [nucleus] + L-lysine-[histone] [nucleus] | several | - | SET2 [YJL168C] | -
S-Adenosyl-L-methionine:histone-L-lysine N6-methyltransferase (No2) | 0.0073099 holo_prot_Q04089 [cytoplasm] + pmet_r_4193 [nucleus] → H+ [nucleus] + S-adenosyl-L-homocysteine [nucleus] + N6-methyl-L-lysine-[histone] [nucleus] | several | - | DOT1 [YDR440W] | -
S-Adenosyl-L-methionine:histone-L-lysine N6-methyltransferase (No3) | 0.0073099 holo_prot_P46995 [cytoplasm] + pmet_r_4193 [nucleus] → H+ [nucleus] + S-adenosyl-L-homocysteine [nucleus] + N6-methyl-L-lysine-[histone] [nucleus] | several | - | SET2 [YJL168C] | -
prot P19262 modification | 5 H+ + octanoyl-ACP + 2 S-adenosyl-L-methionine + 2 oxidized ferredoxin + [4Fe-4S] iron-sulfur cluster + apo_prot_P19262 + 0.00138889 holo_prot_P32875 + 0.00138889 holo_prot_Q06005 → 2 L-methionine + ACP1 + 4 iron(3+) + 2 hydrogen sulfide + 2 5'-Deoxyadenosine + 2 reduced ferredoxin + holo_prot_P19262 | mitochondrion | - | LIP2 [YLR239C] and LIP5 [YOR196C] | -
dethiobiotin:sulfur sulfurtransferase (No1) | 2 S-adenosyl-L-methionine + (sulfur carrier)-SH + dethiobiotin + 2 reduced ferredoxin + 0.50505 holo_prot_P32451 → 2 L-methionine + (sulfur carrier)-H + 2 5'-Deoxyadenosine + biotin + 2 oxidized ferredoxin | mitochondrion | - | BIO2 [YGR286C] | -
prot_P32874_modification_m | ATP + biotin + apo_prot_P32874 → AMP + diphosphate + H+ + holo_prot_P32874 | mitochondrion | - | - | -
prot P39726 modification | 5 H+ + octanoyl-ACP + 2 S-adenosyl-L-methionine + 2 oxidized ferredoxin + [4Fe-4S] iron-sulfur cluster + 0.00138889 holo_prot_P32875 + apo_prot_P39726 + 0.00138889 holo_prot_Q06005 → 2 L-methionine + ACP1 + 4 iron(3+) + 2 hydrogen sulfide + 2 5'-Deoxyadenosine + 2 reduced ferredoxin + holo_prot_P39726 | mitochondrion | - | LIP2 [YLR239C] and LIP5 [YOR196C] | -
heme O monooxygenase (No1) | heme o [mitochondrion] + oxygen [mitochondrion] + 2 reduced ferredoxin [mitochondrion] + 5.4897e-06 holo_prot_Q12184 [mitochondrion] + 5.4897e-06 holo_prot_P40086 [mitochondrial membrane] + 5.4897e-06 holo_prot_P48360 [mitochondrion] → H2O [mitochondrion] + heme a [mitochondrion] + 2 oxidized ferredoxin [mitochondrion] | several | - | COX15 [YER141W] and ARH1 [YDR376W] and YAH1 [YPL252C] | -
heme a transport | heme a [mitochondrion] → heme a [mitochondrial intermembrane space] | several | - | - | -
heme a passive transport | heme a [mitochondrial intermembrane space] → heme a [cytoplasm] | several | - | - | -
heme a passive transport (reversible) | heme a [cytoplasm] → heme a [mitochondrial intermembrane space] | several | - | - | -
heme a transport (reversible) | heme a [mitochondrial intermembrane space] → heme a [mitochondrion] | several | - | - | -
prot_P00044_modification_ims | heme a [mitochondrion] + apo prot P00044 [mitochondrial intermembrane space] + 4.14594e-08 holo prot P06182 [mitochondrial intermembrane space] + 4.14594e-08 holo_prot_P38909 [mitochondrial membrane] → holo prot P00044 [mitochondrial intermembrane space] | several | - | CYC3 [YAL039C] and CYC2 [YOR037W] | -
ferrocytochrome-c:hydrogen-peroxide oxidoreductase (No2) | 2.7778e-07 holo prot P00044 + 2.7778e-07 holo prot P00431 + pmet_r_0437 → 2 ferricytochrome c + 2 H2O | mitochondrial intermembrane space | - | CYC1 [YJR048W] and CCP1 [YKR066C] | -
(R)-Lactate:ferricytochrome-c 2-oxidoreductase (arm) | 2 ferricytochrome c + (R)-lactate → pmet_r_4670 | mitochondrial intermembrane space | - | (DLD1 [YDL174C] and CYC1 [YJR048W]) or (DLD1 [YDL174C] and CYC7 [YEL039C]) | -
(R)-Lactate:ferricytochrome-c 2-oxidoreductase (No1) | 1.8519e-07 holo prot P00044 [mitochondrial intermembrane space] + 1.8519e-07 holo_prot_P32891 [mitochondrial membrane] + pmet_r_4670 [mitochondrial intermembrane space] → 2 ferrocytochrome c [mitochondrial intermembrane space] + 2 H+ [mitochondrial intermembrane space] + pyruvate [mitochondrial intermembrane space] | several | - | DLD1 [YDL174C] and CYC1 [YJR048W] | -
(R)-Lactate:ferricytochrome-c 2-oxidoreductase (No2) | 1.8519e-07 holo prot P00045 [mitochondrial intermembrane space] + 1.8519e-07 holo_prot_P32891 [mitochondrial membrane] + pmet_r_4670 [mitochondrial intermembrane space] → 2 ferrocytochrome c [mitochondrial intermembrane space] + 2 H+ [mitochondrial intermembrane space] + pyruvate [mitochondrial intermembrane space] | several | - | DLD1 [YDL174C] and CYC7 [YEL039C] | -
holo_prot_O74700 translocation | 2 ferricytochrome c [mitochondrial intermembrane space] + holo_prot_O74700 [cytoplasm] + 0.109513 holo prot P27882 [mitochondrial intermembrane space] + 0.109513 holo_prot_P36046 [mitochondrial membrane] + 0.109513 holo prot P36078 [mitochondrial intermembrane space] + 0.00497222 holo_prot_P07213 [mitochondrial outer membrane] + 0.00994444 holo_prot_P23644 [mitochondrial outer membrane] + 0.00994444 holo_prot_P33448 [mitochondrial outer membrane] + 0.00497222 holo_prot_P35180 [mitochondrial outer membrane] + 0.00994444 holo_prot_P49334 [mitochondrial outer membrane] + 0.00994444 holo_prot_P53507 [mitochondrial outer membrane] + 0.00994444 holo_prot_P80967 [mitochondrial outer membrane] → 2 ferrocytochrome c [mitochondrial intermembrane space] + holo prot O74700 [mitochondrial intermembrane space] | several | - | (MIA40 [YKL195W] and ERV1 [YGR029W] and HOT13 [YKL084W] and CYC1 [YJR048W]) or (MIA40 [YKL195W] and ERV1 [YGR029W] and HOT13 [YKL084W] and CYC7 [YEL039C]) | -
holo_prot_P39952 translocation | holo_prot_P39952 [cytoplasm] + 0.0228223 holo prot O74700 [mitochondrial intermembrane space] + 0.0228223 holo prot P32830 [mitochondrial intermembrane space] + 0.0228223 holo_prot_P47045 [mitochondrial membrane] + 0.0228223 holo prot P87108 [mitochondrial intermembrane space] + 0.0228223 holo_prot_Q08749 [mitochondrial membrane] + 0.0228223 holo_prot_Q12328 [mitochondrial membrane] + 0.00497222 holo_prot_P07213 [mitochondrial outer membrane] + 0.00994444 holo_prot_P23644 [mitochondrial outer membrane] + 0.00994444 holo_prot_P33448 [mitochondrial outer membrane] + 0.00497222 holo_prot_P35180 [mitochondrial outer membrane] + 0.00994444 holo_prot_P49334 [mitochondrial outer membrane] + 0.00994444 holo_prot_P53507 [mitochondrial outer membrane] + 0.00994444 holo_prot_P80967 [mitochondrial outer membrane] → holo_prot_P39952 [mitochondrial membrane] | several | - | TIM22 [YDL217C] and TIM54 [YJL054W] and TIM18 [YOR297C] and TIM12 [YBR091C] and TIM9 [YEL020W-A] and TIM10 [YHR005C-A] | -
apo_prot_P00163 translocation | apo_prot_P00163 [mitochondrion] + 0.00994444 holo_prot_P39952 [mitochondrial membrane] + 0.00497222 holo_prot_P07213 [mitochondrial outer membrane] + 0.00994444 holo_prot_P23644 [mitochondrial outer membrane] + 0.00994444 holo_prot_P33448 [mitochondrial outer membrane] + 0.00497222 holo_prot_P35180 [mitochondrial outer membrane] + 0.00994444 holo_prot_P49334 [mitochondrial outer membrane] + 0.00994444 holo_prot_P53507 [mitochondrial outer membrane] + 0.00994444 holo_prot_P80967 [mitochondrial outer membrane] → apo_prot_P00163 [mitochondrial membrane] | several | - | OXA1 [YER154W] | -
prot_P00163_modification_mm | ferroheme b [mitochondrion] + apo_prot_P00163 [mitochondrial membrane] → holo_prot_P00163 [mitochondrial membrane] | several | - | - | -
ubiquinol:ferricytochrome c reductase (No2) | 2.5253e-06 holo prot P00044 [mitochondrial intermembrane space] + 2.5253e-06 holo_prot_P00163 [mitochondrial membrane] + 2.5253e-06 holo_prot_P07143 [mitochondrial membrane] + 2.5253e-06 holo_prot_P08067 [mitochondrial membrane] + 2.5253e-06 holo_prot_P00127 [mitochondrial membrane] + 2.5253e-06 holo_prot_P00128 [mitochondrial membrane] + 2.5253e-06 holo_prot_P07256 [mitochondrial membrane] + 2.5253e-06 holo_prot_P07257 [mitochondrial membrane] + 2.5253e-06 holo_prot_P08525 [mitochondrial membrane] + 2.5253e-06 holo_prot_P22289 [mitochondrial membrane] + 2.5253e-06 holo_prot_P37299 [mitochondrial membrane] + pmet_r_0439 [mitochondrial membrane] → ubiquinone-6 [mitochondrial membrane] + 1.998 ferrocytochrome c [mitochondrial intermembrane space] + 0.002 superoxide [mitochondrial intermembrane space] + 2.99704 PMF [mitochondrial intermembrane space] | several | - | COB [Q0105] and COR1 [YBL045C] and QCR7 [YDR529C] and RIP1 [YEL024W] and QCR6 [YFR033C] and QCR9 [YGR183C] and QCR10 [YHR001W-A] and QCR8 [YJL166W] and CYC1 [YJR048W] and CYT1 [YOR065W] and QCR2 [YPR191W] | -
proton leak | H+ [mitochondrial intermembrane space] + PMF [mitochondrial intermembrane space] → H+ [mitochondrion] + PMF [mitochondrion] | several | - | - | -
citrate/isocitrate transport, reverse direction | citrate [mitochondrion] + isocitrate [cytoplasm] + H+ [mitochondrial intermembrane space] + PMF [mitochondrial intermembrane space] → citrate [cytoplasm] + H+ [mitochondrion] + isocitrate [mitochondrion] + PMF [mitochondrion] | several | - | CTP1 [YBR291C] | -
citrate hydroxymutase (reversible) (No1) | isocitrate + 0.00025253 holo_prot_P39533 → citrate | mitochondrion | - | ACO2 [YJL200C] | -
citrate hydroxymutase (No1) | citrate + 5.2411e-05 holo_prot_P39533 → isocitrate | mitochondrion | - | ACO2 [YJL200C] | -
holo_prot_O13525 translocation | 12.56 ATP [mitochondrion] + 12.56 H2O [mitochondrion] + 14.4 PMF [mitochondrial intermembrane space] + holo_prot_O13525 [cytoplasm] + 0.0047081 holo_prot_P10507 [mitochondrion] + 0.0047081 holo_prot_P11914 [mitochondrion] + 0.0119136 holo_prot_P0CS90 [mitochondrion] + 0.0238272 holo_prot_P38523 [mitochondrion] + 0.0119136 holo_prot_P42949 [mitochondrion] + 0.0119136 holo_prot_Q01852 [mitochondrion] + 0.0119136 holo_prot_Q07914 [mitochondrion] + 0.0119136 holo_prot_P32897 [mitochondrial membrane] + 0.0119136 holo_prot_P39515 [mitochondrial membrane] + 0.0119136 holo_prot_P53220 [mitochondrial membrane] + 0.0119136 holo_prot_Q02776 [mitochondrial membrane] + 0.00497222 holo_prot_P07213 [mitochondrial outer membrane] + 0.00994444 holo_prot_P23644 [mitochondrial outer membrane] + 0.00994444 holo_prot_P33448 [mitochondrial outer membrane] + 0.00497222 holo_prot_P35180 [mitochondrial outer membrane] + 0.00994444 holo_prot_P49334 [mitochondrial outer membrane] + 0.00994444 holo_prot_P53507 [mitochondrial outer membrane] + 0.00994444 holo_prot_P80967 [mitochondrial outer membrane] → 12.56 ADP [mitochondrion] + 12.56 H+ [mitochondrion] + 12.56 phosphate [mitochondrion] + 14.4 PMF [mitochondrion] + prot_presequence [mitochondrion] + holo_prot_O13525 [mitochondrion] | several | - | TOM5 [YPR133W-A] and TOM6 [YOR045W] and TOM7 [YNL070W] and TOM20 [YGR082W] and TOM22 [YNL131W] and TOM40 [YMR203W] and TOM70 [YNL121C] and TIM17 [YJL143W] and TIM21 [YGR033C] and TIM23 [YNR017W] and TIM50 [YPL063W] and TIM44 [YIL022W] and PAM16 [YJL104W] and PAM18 [YLR008C] and SSC1 [YJR045C] and MGE1 [YOR232W] and MAS1 [YLR163C] and MAS2 [YHR024C] and COQ4 [YDR204W] | -
prot_presequence_degradation | prot_presequence → | mitochondrion | - | (CYM1 [YDR430C] and PRD1 [YCL057W]) or (CYM1 [YDR430C] and STE23 [YLR389C]) | -
apo_prot_P00044 translocation | 5.4 PMF [mitochondrial intermembrane space] + apo_prot_P00044 [cytoplasm] + 0.0047081 holo_prot_P10507 [mitochondrion] + 0.0047081 holo_prot_P11914 [mitochondrion] + 0.0119136 holo_prot_P32897 [mitochondrial membrane] + 0.0119136 holo_prot_P39515 [mitochondrial membrane] + 0.0119136 holo_prot_P53220 [mitochondrial membrane] + 0.0119136 holo_prot_Q02776 [mitochondrial membrane] + 0.00497222 holo_prot_P07213 [mitochondrial outer membrane] + 0.00994444 holo_prot_P23644 [mitochondrial outer membrane] + 0.00994444 holo_prot_P33448 [mitochondrial outer membrane] + 0.00497222 holo_prot_P35180 [mitochondrial outer membrane] + 0.00994444 holo_prot_P49334 [mitochondrial outer membrane] + 0.00994444 holo_prot_P53507 [mitochondrial outer membrane] + 0.00994444 holo_prot_P80967 [mitochondrial outer membrane] → 5.4 PMF [mitochondrion] + apo prot P00044 [mitochondrial intermembrane space] + prot_presequence [mitochondrion] | several | - | TOM5 [YPR133W-A] and TOM6 [YOR045W] and TOM7 [YNL070W] and TOM20 [YGR082W] and TOM22 [YNL131W] and TOM40 [YMR203W] and TOM70 [YNL121C] and TIM17 [YJL143W] and TIM21 [YGR033C] and TIM23 [YNR017W] and TIM50 [YPL063W] and MAS1 [YLR163C] and MAS2 [YHR024C] and CYC1 [YJR048W] | -
holo_prot_P00127 translocation | 2.56 ATP [mitochondrion] + 2.56 H2O [mitochondrion] + 41.4 PMF [mitochondrial intermembrane space] + holo_prot_P00127 [cytoplasm] + 0.0047081 holo_prot_P10507 [mitochondrion] + 0.0047081 holo_prot_P11914 [mitochondrion] + 0.0119136 holo_prot_P0CS90 [mitochondrion] + 0.0238272 holo_prot_P38523 [mitochondrion] + 0.0119136 holo_prot_P42949 [mitochondrion] + 0.0119136 holo_prot_Q01852 [mitochondrion] + 0.0119136 holo_prot_Q07914 [mitochondrion] + 0.0119136 holo_prot_P32897 [mitochondrial membrane] + 0.0119136 holo_prot_P39515 [mitochondrial membrane] + 0.0119136 holo_prot_P53220 [mitochondrial membrane] + 0.0119136 holo_prot_Q02776 [mitochondrial membrane] + 0.00497222 holo_prot_P07213 [mitochondrial outer membrane] + 0.00994444 holo_prot_P23644 [mitochondrial outer membrane] + 0.00994444 holo_prot_P33448 [mitochondrial outer membrane] + 0.00497222 holo_prot_P35180 [mitochondrial outer membrane] + 0.00994444 holo_prot_P49334 [mitochondrial outer membrane] + 0.00994444 holo_prot_P53507 [mitochondrial outer membrane] + 0.00994444 holo_prot_P80967 [mitochondrial outer membrane] → 2.56 ADP [mitochondrion] + 2.56 H+ [mitochondrion] + 2.56 phosphate [mitochondrion] + 41.4 PMF [mitochondrion] + prot_presequence [mitochondrion] + holo_prot_P00127 [mitochondrial membrane] | several | - | TOM5 [YPR133W-A] and TOM6 [YOR045W] and TOM7 [YNL070W] and TOM20 [YGR082W] and TOM22 [YNL131W] and TOM40 [YMR203W] and TOM70 [YNL121C] and TIM17 [YJL143W] and TIM21 [YGR033C] and TIM23 [YNR017W] and TIM50 [YPL063W] and TIM44 [YIL022W] and PAM16 [YJL104W] and PAM18 [YLR008C] and SSC1 [YJR045C] and MGE1 [YOR232W] and MAS1 [YLR163C] and MAS2 [YHR024C] and QCR6 [YFR033C] | -
holo_prot_P00128 translocation | 0.9 PMF [mitochondrial intermembrane space] + holo_prot_P00128 [cytoplasm] + 0.0047081 holo_prot_P10507 [mitochondrion] + 0.0047081 holo_prot_P11914 [mitochondrion] + 0.0119136 holo_prot_P32897 [mitochondrial membrane] + 0.0119136 holo_prot_P39515 [mitochondrial membrane] + 0.0119136 holo_prot_P53220 [mitochondrial membrane] + 0.0119136 holo_prot_Q02776 [mitochondrial membrane] + 0.00497222 holo_prot_P07213 [mitochondrial outer membrane] + 0.00994444 holo_prot_P23644 [mitochondrial outer membrane] + 0.00994444 holo_prot_P33448 [mitochondrial outer membrane] + 0.00497222 holo_prot_P35180 [mitochondrial outer membrane] + 0.00994444 holo_prot_P49334 [mitochondrial outer membrane] + 0.00994444 holo_prot_P53507 [mitochondrial outer membrane] + 0.00994444 holo_prot_P80967 [mitochondrial outer membrane] → 0.9 PMF [mitochondrion] + prot_presequence [mitochondrion] + holo_prot_P00128 [mitochondrial membrane] | several | - | TOM5 [YPR133W-A] and TOM6 [YOR045W] and TOM7 [YNL070W] and TOM20 [YGR082W] and TOM22 [YNL131W] and TOM40 [YMR203W] and TOM70 [YNL121C] and TIM17 [YJL143W] and TIM21 [YGR033C] and TIM23 [YNR017W] and TIM50 [YPL063W] and MAS1 [YLR163C] and MAS2 [YHR024C] and QCR7 [YDR529C] | -
apo_prot_P00175 translocation | 6.3 PMF [mitochondrial intermembrane space] + apo_prot_P00175 [cytoplasm] + 0.0047081 holo_prot_P10507 [mitochondrion] + 0.0047081 holo_prot_P11914 [mitochondrion] + 0.0119136 holo_prot_P32897 [mitochondrial membrane] + 0.0119136 holo_prot_P39515 [mitochondrial membrane] + 0.0119136 holo_prot_P53220 [mitochondrial membrane] + 0.0119136 holo_prot_Q02776 [mitochondrial membrane] + 0.00497222 holo_prot_P07213 [mitochondrial outer membrane] + 0.00994444 holo_prot_P23644 [mitochondrial outer membrane] + 0.00994444 holo_prot_P33448 [mitochondrial outer membrane] + 0.00497222 holo_prot_P35180 [mitochondrial outer membrane] + 0.00994444 holo_prot_P49334 [mitochondrial outer membrane] + 0.00994444 holo_prot_P53507 [mitochondrial outer membrane] + 0.00994444 holo_prot_P80967 [mitochondrial outer membrane] → 6.3 PMF [mitochondrion] + apo prot P00175 [mitochondrial intermembrane space] + prot_presequence [mitochondrion] | several | - | TOM5 [YPR133W-A] and TOM6 [YOR045W] and TOM7 [YNL070W] and TOM20 [YGR082W] and TOM22 [YNL131W] and TOM40 [YMR203W] and TOM70 [YNL121C] and TIM17 [YJL143W] and TIM21 [YGR033C] and TIM23 [YNR017W] and TIM50 [YPL063W] and MAS1 [YLR163C] and MAS2 [YHR024C] and CYB2 [YML054C] | -